Organism: Kinneretia aquatilis. Proteins placed by automatic annotation (unreviewed entries).

Member. Genes: C1O66_04450 (A0A2N8KTV5)
  apo-[aryl-carrier protein] + CoA = holo-[aryl-carrier protein] + adenosine 3',5'-bisphosphate + H(+) [RHEA:48404]
  apo-[peptidyl-carrier protein] + CoA = holo-[peptidyl-carrier protein] + adenosine 3',5'-bisphosphate + H(+) [RHEA:46228]

Pathway: enterobactin biosynthesis (siderophore biosynthesis) in Kinneretia aquatilis.
